One subsystem of EMBL GEMs Pseudonocardia spinosispora DSM 44797, a genome-scale metabolic model of Pseudonocardia spinosispora DSM 44797: 9 reactions and 5 genes.
The model file names no subsystems; reactions are grouped by the subsystem or pathway that their identifiers have in BiGG, VMH, KEGG or MetaCyc, so a group may be only a fragment of its pathway.

- H2O + Two linked disacharide pentapeptide and tripeptide murein units (uncrosslinked, middle of chain) => D-Alanine + Two linked disacharide tetrapeptide and tripeptide murein units (uncrosslinked, middle of chain) in the periplasm. Murein D,D-carboxypeptidase (murein5p3p) (periplasm) (EC 3.4.16.4), encoded by WP_084216676.1.
- 2 Undecaprenyl-diphospho-N-acetylmuramoyl-(N-acetylglucosamine)-L-ala-D-glu-meso-2,6-diaminopimeloyl-D-ala-D-ala [cytosol] => 2 H+ [cytosol] + 2 Undecaprenyl diphosphate [cytosol] + Two linked disacharide pentapeptide murein units (uncrosslinked, middle of chain) [periplasm]. Murein polymerizing transglycosylase, encoded by WP_084216578.1 or WP_084216863.1 or (WP_051343398.1 and WP_084216578.1).
- Two linked disacharide pentapeptide murein units (uncrosslinked, middle of chain) => D-Alanine + Two disacharide linked murein units, pentapeptide crosslinked tetrapeptide (A2pm->D-ala) (middle of chain) in the periplasm. Murein crosslinking transpeptidase 1A:(A2pm->D-ala) (periplasm), encoded by WP_028938505.1 or WP_084216578.1.
- Two linked disacharide pentapeptide murein units (uncrosslinked, middle of chain) => D-Alanyl-D-alanine + Two disacharide linked murein units, pentapeptide corsslinked tripeptide (A2pm->A2pm) (middle of chain) in the periplasm. Murein crosslinking transpeptidase 1B:(A2pm->A2pm) (periplasm), encoded by WP_028938505.1 or WP_084216578.1.
- H2O + Two linked disacharide pentapeptide murein units (uncrosslinked, middle of chain) => D-Alanine + Two linked disacharide pentapeptide and tetrapeptide murein units (uncrosslinked, middle of chain) in the periplasm. Murein D,D-carboxypeptidase (murein5p5p) (periplasm) (EC 3.4.16.4), encoded by WP_084216676.1.
- H2O + Two linked disacharide pentapeptide and tetrapeptide murein units (uncrosslinked, middle of chain) => D-Alanine + Two linked disacharide tetrapeptide murein units (uncrosslinked, middle of chain) in the periplasm. Murein D,D-carboxypeptidase (murein5p4p) (periplasm) (EC 3.4.16.4), encoded by WP_084216676.1.
- Undecaprenyl-diphospho-N-acetylmuramoyl-(N-acetylglucosamine)-L-ala-D-glu-meso-2,6-diaminopimeloyl-D-ala-D-ala [cytosol] + Two linked disacharide pentapeptide murein units (uncrosslinked, middle of chain) [periplasm] => H+ [cytosol] + Undecaprenyl diphosphate [cytosol] + Three linked disacharide pentapeptide murein units (uncrosslinked, middle of chain) [periplasm]. Murein polymerizing transglycosylase 2 (three linked units), encoded by WP_084216578.1 or (WP_051343398.1 and WP_084216578.1).
- Three linked disacharide pentapeptide murein units (uncrosslinked, middle of chain) => 2 D-Alanine + Three disacharide linked murein units (pentapeptide crosslinked tetrapeptide (A2pm->D-ala) tetrapeptide corsslinked tetrapeptide (A2pm->D-ala)) (middle of chain) in the periplasm. Murein crosslinking transpeptidase 1A:(A2pm->D-ala) (periplasm), encoded by WP_028938505.1 or WP_084216578.1.
- H2O + Three disacharide linked murein units (pentapeptide crosslinked tetrapeptide (A2pm->D-ala) tetrapeptide corsslinked tetrapeptide (A2pm->D-ala)) (middle of chain) => D-Alanine + Three disacharide linked murein units (tetrapeptide crosslinked tetrapeptide (A2pm->D-ala) & tetrapeptide corsslinked tetrapeptide (A2pm->D-ala)) (middle of chain) in the periplasm. Murein D,D-carboxypeptidase (murein5px4px4p) (periplasm) (EC 3.4.16.4), encoded by WP_084216676.1.

Subsystem: Murein Biosynthesis